Ureide biosynthesis

Organism: Cynara cardunculus var. scolymus
Source: Plant Reactome R-CCD-1119407; GO: ureide biosynthetic process (GO:0010137)

Inferred computationally, by protein orthology, from the curated rice pathway; names of forms and residue numbers follow that pathway's proteins.

Parent pathway: Nucleotide metabolism

Steps, following the curated links (steps without a link are placed after those that make their inputs):

(1) Xanthine dehydrogenase
Reaction: H2O + NAD+ [cytosol] + xanthine [cytosol] → H+ [cytosol] + NADH [cytosol] + urate [cytosol]
Catalyst: Ccrd_012202 [cytosol], xanthine dehydrogenase activity (EC 1.17.1.4)
Where:
  xanthine = 9H-xanthine
  urate = 7,9-dihydro-1H-purine-2,6,8(3H)-trione
Leads to: step 2

(2) Urate oxidase
Reaction: H2O + O2 + urate [peroxisomal matrix] → 5-hydroxyisouric acid [peroxisomal matrix] + H2O2 [peroxisomal matrix]
Catalyst: Ccrd_012014 [peroxisomal matrix], urate oxidase activity (EC 1.7.3.3)
Leads to: step 3

(3) Hydroxyisourate hydrolase
Reaction: H2O + 5-hydroxyisouric acid [peroxisomal matrix] → 5-hydroxy-2-oxo-4-ureido-2,5-dihydro-1H imidazole-5-carboxylate [peroxisomal matrix]
Catalyst: Ccrd_008762 [peroxisomal matrix], hydroxyisourate hydrolase activity (EC 3.5.2.17)

(4) IMP dehydrogenase
Reaction: H2O + NAD+ [plastid stroma] + IMP [plastid stroma] → NADH [plastid stroma] + XMP [plastid stroma]
Catalyst: Ccrd_008324 [plastid], IMP dehydrogenase activity (EC 1.1.1.205)
Where:
  XMP = 5'-xanthylate(2-)

(5) IMP dehydrogenase
Reaction: H2O + NAD+ [mitochondrial matrix] + IMP [mitochondrial matrix] → NADH [mitochondrial matrix] + XMP [mitochondrial matrix]
Catalyst: Ccrd_023652 [mitochondrion], IMP dehydrogenase activity (EC 1.1.1.205)

(6) IMP dehydrogenase
Reaction: H2O + NAD+ [peroxisomal matrix] + IMP [peroxisomal matrix] → NADH [peroxisomal matrix] + XMP [peroxisomal matrix]
Catalyst: Ccrd_025563 [peroxisomal matrix], IMP dehydrogenase activity (EC 1.1.1.205)

Participating genes (6): Ccrd_008324, Ccrd_008762, Ccrd_012014, Ccrd_012202, Ccrd_023652, Ccrd_025563